Propanoate metabolism - Mycobacterium shigaense
KEGG pathway mshg00640
Organism: Mycobacterium shigaense (Prokaryotes > Bacteria > Actinomycetota > Mycobacterium)
Projected from a reference pathway through KEGG orthologs, so not all of it need apply to this organism.
Class: Metabolism > Carbohydrate metabolism

[Propanoyl-CoA metabolism, propanoyl-CoA => succinyl-CoA (module M00741, complete in this genome)]
1) Propanoyl-CoA => (S)-Methylmalonyl-CoA. ATP + Propanoyl-CoA + HCO3- <=> ADP + Orthophosphate + (S)-Methylmalonyl-CoA (R01859, EC 6.4.1.3). Catalysed by acetyl-CoA/propionyl-CoA/long-chain acyl-CoA carboxylase, biotin carboxylase, biotin carboxyl carrier protein: MSG_01150; acetyl-CoA/propionyl-CoA carboxylase carboxyl transferase subunit: accD6 (MSG_03172); propionyl-CoA/long-chain acyl-CoA carboxylase carboxyl transferase subunit: accD5 (MSG_01155); acyl-CoA carboxylase epsilon subunit: MSG_01154.
2) (S)-Methylmalonyl-CoA <=> (R)-Methylmalonyl-CoA. (R)-Methylmalonyl-CoA <=> (S)-Methylmalonyl-CoA (R02765, EC 5.1.99.1). Catalysed by methylmalonyl-CoA/ethylmalonyl-CoA epimerase: MSG_03646.
3) (R)-Methylmalonyl-CoA <=> Succinyl-CoA (R00833, EC 5.4.99.2). Catalysed by methylmalonyl-CoA mutase: mutA (MSG_02166), MSG_02167; methylmalonyl-CoA mutase, N-terminal domain: MSG_04334; methylmalonyl-CoA mutase, C-terminal domain: MSG_04333.

[Further reactions]
Propanoyl-CoA <=> Propenoyl-CoA. Propanoyl-CoA + Oxygen <=> Propenoyl-CoA + Hydrogen peroxide (R12356, EC 1.3.3.6). Catalysed by acyl-CoA oxidase: MSG_03314.
Propenoyl-CoA <=> 3-Hydroxypropionyl-CoA. 3-Hydroxypropionyl-CoA <=> Propenoyl-CoA + H2O (R03045, EC 4.2.1.17). Catalysed by enoyl-CoA hydratase: echA8 (MSG_03954), echA14 (MSG_03508), echA12 (MSG_02143), echA17 (MSG_01516); 3-hydroxyacyl-CoA dehydrogenase / enoyl-CoA hydratase / 3-hydroxybutyryl-CoA epimerase: fadB (MSG_04212).
3-Oxopropanoate => Acetyl-CoA. 3-Oxopropanoate + CoA + NAD+ <=> Acetyl-CoA + CO2 + NADH + H+ (R00705, EC 1.2.1.18, 1.2.1.27). Catalysed by malonate-semialdehyde dehydrogenase (acetylating) / methylmalonate-semialdehyde dehydrogenase: mmsA (MSG_00966).
3-Oxopropanoate => Acetyl-CoA. 3-Oxopropanoate + CoA + NADP+ <=> Acetyl-CoA + CO2 + NADPH + H+ (R00706, EC 1.2.1.18). Catalysed by malonate-semialdehyde dehydrogenase (acetylating) / methylmalonate-semialdehyde dehydrogenase: mmsA.
2-Methylcitrate => (Z)-But-2-ene-1,2,3-tricarboxylate. 2-Methylcitrate <=> (Z)-But-2-ene-1,2,3-tricarboxylate + H2O (R04424, EC 4.2.1.79). Catalysed by 2-methylcitrate dehydratase: prpD (MSG_03882), MSG_00200.
(2S,3R)-3-Hydroxybutane-1,2,3-tricarboxylate <=> Succinate. (2S,3R)-3-Hydroxybutane-1,2,3-tricarboxylate <=> Pyruvate + Succinate (R00409, EC 4.1.3.30). Catalysed by methylisocitrate lyase: prpB (MSG_03881).
Propanoyl-CoA <=> Propionyladenylate. Propionyladenylate + CoA <=> AMP + Propanoyl-CoA (R00926, EC 6.2.1.1). Catalysed by acetyl-CoA synthetase: acsA (MSG_04655).
Propionyladenylate <=> Propanoate. ATP + Propanoate <=> Diphosphate + Propionyladenylate (R01354, EC 6.2.1.1). Catalysed by acetyl-CoA synthetase: acsA.
Propanoate <=> Propanoyl-CoA. ATP + Propanoate + CoA <=> ADP + Orthophosphate + Propanoyl-CoA (R00920, EC 6.2.1.13). Catalysed by acetate---CoA ligase (ADP-forming): MSG_02034.
Propanoyl phosphate <=> Propanoyl-CoA. Propanoyl-CoA + Orthophosphate <=> Propanoyl phosphate + CoA (R00921, EC 2.3.1.8). Catalysed by phosphate acetyltransferase: pta (MSG_00607).
Enzyme N6-(dihydrolipoyl)lysine => Enzyme N6-(lipoyl)lysine. Enzyme N6-(dihydrolipoyl)lysine + NAD+ <=> Enzyme N6-(lipoyl)lysine + NADH + H+ (R07618, EC 1.8.1.4). Catalysed by dihydrolipoyl dehydrogenase: lpdC (MSG_00681).
Propanoate <=> Propanoyl phosphate. ATP + Propanoate <=> ADP + Propanoyl phosphate (R01353, EC 2.7.2.1). Catalysed by acetate kinase: ackA (MSG_00608).
Propenoyl-CoA => Propanoyl-CoA. Propanoyl-CoA + NADP+ <=> Propenoyl-CoA + NADPH + H+ (R00919, EC 1.3.1.-). Catalysed by acrylyl-CoA reductase (NADPH): MSG_01383.
beta-Alanine <=> 3-Oxopropanoate. beta-Alanine + 2-Oxoglutarate <=> 3-Oxopropanoate + L-Glutamate (R00908, EC 2.6.1.19). Catalysed by 4-aminobutyrate aminotransferase / (S)-3-amino-2-methylpropionate transaminase / 5-aminovalerate transaminase: gabT (MSG_01956).
Acetyl-CoA => Malonyl-CoA. ATP + Acetyl-CoA + HCO3- <=> ADP + Orthophosphate + Malonyl-CoA (R00742, EC 6.4.1.2). Catalysed by acetyl-CoA/propionyl-CoA/long-chain acyl-CoA carboxylase, biotin carboxylase, biotin carboxyl carrier protein: MSG_01150; acetyl-CoA/propionyl-CoA carboxylase carboxyl transferase subunit: accD6.
(S)-Methylmalonate semialdehyde => Propanoyl-CoA. (S)-Methylmalonate semialdehyde + CoA + NAD+ <=> Propanoyl-CoA + CO2 + NADH + H+ (R00935, EC 1.2.1.27). Catalysed by malonate-semialdehyde dehydrogenase (acetylating) / methylmalonate-semialdehyde dehydrogenase: mmsA.
Succinate <=> Succinyl-CoA. ATP + Succinate + CoA <=> ADP + Orthophosphate + Succinyl-CoA (R00405, EC 6.2.1.5). Catalysed by succinyl-CoA synthetase alpha subunit: MSG_04085; succinyl-CoA synthetase beta subunit: sucC (MSG_04086).

[Modules complete in this genome]
Propanoyl-CoA metabolism, propanoyl-CoA => succinyl-CoA (M00741)
Methylcitrate cycle (M00982)
